Pentose phosphate pathway in Dorea longicatena ERR1204063
Subsystem of AGORA2 Dorea longicatena ERR1204063, a genome-scale metabolic model of Dorea longicatena ERR1204063, version 2.01. It holds 16 reactions and 22 genes.

1. 2-dehydro-3-deoxy-D-gluconate-6-phosphate, EC 4.1.2.14
   2-Dehydro-3-deoxy-D-gluconate 6-phosphate ⇌ Glyceraldehyde 3-phosphate + Pyruvate  (cytosol)
   Genes: ERR1204063.contigs.RAST.CDS.1474 and ERR1204063.contigs.RAST.CDS.1474
   MetaNetX MNXR55318

2. 2-Deoxy-D-ribose-5-phosphate acetaldehyde-lyase, EC 4.1.2.4
   2-deoxy-D-ribose 5-phosphate(2-) ⇌ Acetaldehyde + Glyceraldehyde 3-phosphate  (cytosol)
   Genes: ERR1204063.contigs.RAST.CDS.2533
   MetaNetX MNXR50871

3. Transaldolase, EC 2.2.1.2
   Glyceraldehyde 3-phosphate + Sedoheptulose 7-phosphate ⇌ D-Erythrose 4-phosphate + D-Fructose 6-phosphate  (cytosol)
   Genes: ERR1204063.contigs.RAST.CDS.1196
   KEGG R01827; MetaNetX MNXR104715

4. Sedoheptulose 1,7-bisphosphate D-glyceraldehyde-3-phosphate-lyase, EC 4.1.2.13
   Sedoheptulose 1,7-bisphosphate ⇌ Dihydroxyacetone phosphate + D-Erythrose 4-phosphate  (cytosol)
   Genes: ERR1204063.contigs.RAST.CDS.2773
   MetaNetX MNXR2186

5. Transketolase, EC 2.2.1.1
   D-Erythrose 4-phosphate + D-xylulose 5-phosphate(2-) ⇌ D-Fructose 6-phosphate + Glyceraldehyde 3-phosphate  (cytosol)
   Genes: ERR1204063.contigs.RAST.CDS.1198 or ERR1204063.contigs.RAST.CDS.1197
   KEGG R01830; MetaNetX MNXR104869

6. Transketolase, EC 2.2.1.1
   alpha-D-Ribose 5-phosphate + D-xylulose 5-phosphate(2-) ⇌ Glyceraldehyde 3-phosphate + Sedoheptulose 7-phosphate  (cytosol)
   Genes: ERR1204063.contigs.RAST.CDS.1198 or ERR1204063.contigs.RAST.CDS.1197
   MetaNetX MNXR104868

7. ATPSedoheptulose 7-phosphate 1-phosphotransferase, EC 2.7.1.11
   ATP + Sedoheptulose 7-phosphate → ADP + H+ + Sedoheptulose 1,7-bisphosphate  (cytosol)
   Genes: ERR1204063.contigs.RAST.CDS.1161 or ERR1204063.contigs.RAST.CDS.195 or ERR1204063.contigs.RAST.CDS.1191 or ERR1204063.contigs.RAST.CDS.1921
   MetaNetX MNXR4174

8. Phosphopentomutase, EC 5.4.2.-, 5.4.2.2, 5.4.2.7
   alpha-D-Ribose 1-phosphate ⇌ alpha-D-Ribose 5-phosphate  (cytosol)
   Genes: ERR1204063.contigs.RAST.CDS.2534 or ERR1204063.contigs.RAST.CDS.722
   MetaNetX MNXR103115

9. Phosphoribosylpyrophosphate Synthetase, EC 2.7.6.1
   ATP + alpha-D-Ribose 5-phosphate ⇌ AMP + H+ + 5-Phospho-alpha-D-ribose 1-diphosphate  (cytosol)
   Genes: ERR1204063.contigs.RAST.CDS.1388 or ERR1204063.contigs.RAST.CDS.1167
   MetaNetX MNXR103215

10. Ribose-5-Phosphate Isomerase, EC 5.3.1.6
   alpha-D-Ribose 5-phosphate ⇌ D-ribulose 5-phosphate(2-)  (cytosol)
   Genes: ERR1204063.contigs.RAST.CDS.2795 or ERR1204063.contigs.RAST.CDS.2796 or ERR1204063.contigs.RAST.CDS.2514
   MetaNetX MNXR104084

11. Ribulose 5-Phosphate 3-Epimerase, EC 5.1.3.1
   D-ribulose 5-phosphate(2-) ⇌ D-xylulose 5-phosphate(2-)  (cytosol)
   Genes: ERR1204063.contigs.RAST.CDS.1106
   KEGG R01529; MetaNetX MNXR104083

12. D-Xylulose 5-phosphate D-glyceraldehyde-3-phosphate-lyase, EC 4.1.2.22
   phosphate + D-xylulose 5-phosphate(2-) → Acetyl phosphate + Glyceraldehyde 3-phosphate + H2O  (cytosol)
   Genes: ERR1204063.contigs.RAST.CDS.335
   MetaNetX MNXR79509

13. D-Ribulokinase, EC 2.7.1.47
   ATP + D-ribulose → ADP + H+ + D-ribulose 5-phosphate(2-)  (cytosol)
   Genes: ERR1204063.contigs.RAST.CDS.1572

14. L-ribulokinase (L-ribulose), EC 2.7.1.16
   ATP + L-Ribulose → ADP + H+ + L-Ribulose 5-phosphate  (cytosol)
   Genes: ERR1204063.contigs.RAST.CDS.1572
   MetaNetX MNXR5448

15. Xylulokinase, EC 2.7.1.17
   ATP + D-xylulose → ADP + H+ + D-xylulose 5-phosphate(2-)  (cytosol)
   Genes: ERR1204063.contigs.RAST.CDS.1114 or ERR1204063.contigs.RAST.CDS.2807
   KEGG R01639; MetaNetX MNXR105255

16. 2-Deoxy-D-Ribose 1-Phosphate 1, 5-Phosphomutase Ec:5.4.2.7
   2-Deoxy-D-ribose 1-phosphate ⇌ 2-deoxy-D-ribose 5-phosphate(2-)  (cytosol)
   Genes: ERR1204063.contigs.RAST.CDS.2534 or ERR1204063.contigs.RAST.CDS.722
   MetaNetX MNXR4396

Genes: ERR1204063.contigs.RAST.CDS.2533, ERR1204063.contigs.RAST.CDS.1474, ERR1204063.contigs.RAST.CDS.2773, ERR1204063.contigs.RAST.CDS.1161, ERR1204063.contigs.RAST.CDS.195, ERR1204063.contigs.RAST.CDS.1191, ERR1204063.contigs.RAST.CDS.1921, ERR1204063.contigs.RAST.CDS.2534, ERR1204063.contigs.RAST.CDS.722, ERR1204063.contigs.RAST.CDS.1388, ERR1204063.contigs.RAST.CDS.1167, ERR1204063.contigs.RAST.CDS.1572, ERR1204063.contigs.RAST.CDS.1106, ERR1204063.contigs.RAST.CDS.2795, ERR1204063.contigs.RAST.CDS.2796, ERR1204063.contigs.RAST.CDS.2514, ERR1204063.contigs.RAST.CDS.1196, ERR1204063.contigs.RAST.CDS.1198, ERR1204063.contigs.RAST.CDS.1197, ERR1204063.contigs.RAST.CDS.335, ERR1204063.contigs.RAST.CDS.1114, ERR1204063.contigs.RAST.CDS.2807